617123.56 (emmamglass/ProbioticsAndWomensHealth): Lipopolysaccharide biosynthesis
Organism: Lachnoanaerobaculum umeaense
7 reactions and 6 genes.
The model file names no subsystems; reactions are grouped by the subsystem or pathway that their identifiers have in BiGG, VMH, KEGG or MetaCyc, so a group may be only a fragment of its pathway.
Gene identifiers with a prefix, such as bacc:BRDCF_p905, appear to be sequence matches in KEGG and can belong to other species.

reaction | equation | compartment | EC | gene rule | PMID
rxn03159_c: Udp-2,3-Bis(3-Hydroxytetradecanoyl)Glucosamine:2,3-Bis-(3-Hydroxytetradecanoyl)-Alpha-D-Glucosaminyl-1-Phosphate 2,3-Bis(3-Hydroxytetradecanoyl)-Glucosaminyltransferase | UDP-2,3-bis(3-hydroxytetradecanoyl)glucosamine + Lipid X ⇌ Lipid A disaccharide + UDP | cytosol | 2.4.1.182 | bacc:BRDCF_p905 | -
rxn06848_c: Endotoxin Synthesis (myristoyl transferase) | kdo2-lipid a + ACP ⇌ Lauroyl-KDO2-lipid IV(A) + Myristoyl-ACP | cytosol | 2.3.1.- | btrh:F543_17070 | -
rxn13947_c: sedoheptulose 7-phosphate isomerase | Sedoheptulose7-phosphate ⇌ D-Glycero-D-manno-heptose7-phosphate | cytosol | 5.3.1.28 | lua:D4A81_02555 | -
rxn16611_c: D-glycero-alpha-D-manno-heptose 7-phosphate aldose-ketose-isomerase | Sedoheptulose7-phosphate ⇌ (5R)-5-[(1R)-1-hydroxy-2-(phosphonatooxy)ethyl]-alpha-D-lyxopyranose | cytosol | 5.3.1.28 | lua:D4A81_02555 | -
rxn16612_c: ATP:D-glycero-alpha-D-manno-heptose 7-phosphate 1-phosphotransferase | (5R)-5-[(1R)-1-hydroxy-2-(phosphonatooxy)ethyl]-alpha-D-lyxopyranose + ATP ⇌ (5R)-5-[(1R)-1-hydroxy-2-(phosphonatooxy)ethyl]-1-O-phosphonato-alpha-D-lyxopyranose + ADP + H+ | cytosol | 2.7.1.168 | lua:D4A81_02550 | -
rxn32076_c: 3-Deoxy-Manno-Octulosonate-8-Phosphatase | 3-Deoxy-D-manno-octulosonate8-phosphate + H2O → Phosphate + KDO | cytosol | 3.1.3.45 | era:ERE_05920 | -
rxn02405_c: CTP:3-deoxy-D-manno-octulosonate cytidylyltransferase | CTP + KDO → CMP-KDO + PPi + H+ | cytosol | 2.7.7.38 | lyj:FKV23_08795 | -

Genes: lyj:FKV23_08795, lua:D4A81_02550, bacc:BRDCF_p905, btrh:F543_17070, lua:D4A81_02555, era:ERE_05920